A KEGG organism pathway
Organism: Affinundibacterium cyanobacteriorum (Prokaryotes > Bacteria > Betaproteobacteria > Affinundibacterium)
The steps and any description are KEGG's general ones. This genome's genes are matched to them by orthology.
Only part of this genome's gene assignments is listed here.

## Interactions and regulation (reference wiring, genes placed by orthology)
- Key: -> activation, -| inhibition, => induced expression, =| repressed expression, --- binding, -+- dissociation, ..> indirect effect, -/- lost interaction, ... state change.
- RF679_09065 [prtC] -| LL-37
- RF679_07630 [acrA] --- RF679_12155 [tolC]
- lpxA -> KDO2-lipid A

## Genes
- lpxA (RF679_09235): UDP-N-acetylglucosamine acyltransferase [K00677; EC 2.3.1.129]
- RF679_09065: DUF4214 domain-containing protein [K01406; EC 3.4.24.40]
- RF679_07630: efflux RND transporter periplasmic adaptor subunit [K03585]
- RF679_09455: glycosyltransferase [K10012; EC 2.4.2.53]
- RF679_12155: TolC family outer membrane protein [K12340]

This pathway is Cationic antimicrobial peptide (CAMP) resistance - Affinundibacterium cyanobacteriorum.
KEGG pathway ucy01503
Class: Human Diseases > Drug resistance: antimicrobial

Cationic antimicrobial peptides (CAMPs) play an important role in host defense against microbial infection and are key components of the innate immune response. These are found among all classes of life ranging from prokaryotes to humans. In addition to the natural peptides, thousands of synthetic variants have been produced. CAMPs weaken the integrity of the bacterial inner and outer membranes and subsequently kill bacterial cells. On the other hand, bacteria have developed a number of mechanisms against CAMPs. These resistance mechanisms include decreased affinity to CAMPs by substitution of anionic cell surface constituents with cationic molecules; biosynthesis and crosslinking of cell envelope components; external trapping mechanisms that bind or neutralize the CAMPs by direct secretion of proteins, or the release of CAMPs binding molecules from the host cell surface; membrane efflux pumps; and production of peptidases.
